L-proline biosynthesis in Zosterops borbonicus

Class: Amino-acid biosynthesis. Proteins placed by automatic annotation (unreviewed entries).

Sub-pathway: L-proline from L-glutamate 5-semialdehyde
Step 1 of 1: pyrroline-5-carboxylate reductase (EC 1.5.1.2). Genes: HGM15179_014076 (A0A8K1G7W9), HGM15179_012690 (A0A8K1G9C4)
  L-proline + NAD(+) = (S)-1-pyrroline-5-carboxylate + NADH + 2 H(+) [RHEA:14105]
  L-proline + NADP(+) = (S)-1-pyrroline-5-carboxylate + NADPH + 2 H(+) [RHEA:14109]
